One subsystem of EMBL GEMs Psychromonas arctica DSM 14288, a genome-scale metabolic model of Psychromonas arctica DSM 14288: 12 reactions and 23 genes.
The model file names no subsystems; reactions are grouped by the subsystem or pathway that their identifiers have in BiGG, VMH, KEGG or MetaCyc, so a group may be only a fragment of its pathway.

reaction | equation | compartment | EC | gene rule | PMID
Alanyl aminopeptidase (cys-gly) | Cys-Gly + H2O => L-Cysteine + Glycine | cytosol | 3.4.13.18 | WP_028867710.1 or WP_028868461.1 or WP_028868603.1 or WP_028868610.1 or WP_028869865.1 | -
Cysteine Desulfhydrase | L-Cysteine + H2O => Hydrogen sulfide + Ammonium + Pyruvate | cytosol | 4.4.1.8 | WP_028867081.1 | -
Cysteine synthase | O-Acetyl-L-serine + Hydrogen sulfide => Acetate + L-Cysteine + H+ | cytosol | 2.5.1.65 | WP_028867121.1 | -
Cysteine desulfurase | L-Cysteine => L-Alanine + Sulfur | cytosol | - | WP_028868610.1 | -
Sulfate adenyltransferase | ATP + GTP + H2O + Sulfate => Adenosine 5'-phosphosulfate + GDP + Phosphate + Diphosphate | cytosol | 2.7.7.4 | WP_028869201.1 or (WP_028867162.1 and WP_028867163.1) | -
Adenylyl-sulfate kinase | Adenosine 5'-phosphosulfate + ATP => ADP + H+ + 3'-Phosphoadenylyl sulfate | cytosol | 2.7.1.25 | WP_028867165.1 or WP_028870328.1 | -
Phosphoadenylyl-sulfate reductase (thioredoxin) | 3'-Phosphoadenylyl sulfate + Reduced thioredoxin => 2 H+ + Adenosine 3',5'-bisphosphate + Sulfite + Oxidized thioredoxin | cytosol | 1.8.4.8 | WP_025563658.1 or WP_028869195.1 or (WP_025563658.1 and WP_028869195.1) or (WP_028867189.1 and WP_028869195.1) | -
3',5'-bisphosphate nucleotidase | H2O + Adenosine 3',5'-bisphosphate => AMP + Phosphate | cytosol | 3.1.3.7 | - | -
Sulfite reductase  NADPH2 | 5 H+ + 3 NADPH + Sulfite => 3 H2O + Hydrogen sulfide + 3 NADP+ | cytosol | 1.8.1.2 | WP_028869193.1 and WP_028869194.1 | -
Phosphoadenylyl-sulfate reductase (glutaredoxin) | Glutaredoxin (reduced) + 3'-Phosphoadenylyl sulfate => Glutaredoxin (oxidized) + 2 H+ + Adenosine 3',5'-bisphosphate + Sulfite | cytosol | 1.8.4.8 | WP_028869195.1 or WP_028869264.1 or WP_028869912.1 or (WP_028868471.1 and WP_028869195.1) or (WP_028869069.1 and WP_028869195.1) or (WP_028869195.1 and WP_028869912.1) | -
Serine O-acetyltransferase | Acetyl-CoA + L-Serine <=> O-Acetyl-L-serine + CoA | cytosol | 2.3.1.30 | WP_028869090.1 | -
O-acetyl-L-serine sulfhydrylase | O-Acetyl-L-serine + Thiosulfate => Acetate + S-Sulfo-L-cysteine | cytosol | 2.5.1.47 | WP_028867404.1 | -

Subsystem: Cysteine Metabolism